A KEGG organism pathway
Organism: Bordetella trematum (Prokaryotes > Bacteria > Betaproteobacteria > Bordetella)
Derived from the reference map by orthology, which does not show that the pathway is active here.
Only part of this genome's gene assignments is listed here.

## Reactions
  Benzoylacetyl-CoA => Acetyl-CoA + Benzoyl-CoA. Benzoylacetyl-CoA + CoA <=> Benzoyl-CoA + Acetyl-CoA (R05506, EC 2.3.1.16). Catalysed by acetyl-CoA acyltransferase: pcaF_2 (SAMEA390648700041), fadA2 (SAMEA390648701312).

This pathway is Ethylbenzene degradation - Bordetella trematum.
KEGG pathway btrm00642
Class: Metabolism > Xenobiotics biodegradation and metabolism
